L-proline degradation into L-glutamate in Wuchereria bancrofti

Class: Amino-acid degradation. Proteins placed by automatic annotation (unreviewed entries).

Sub-pathway: L-glutamate from L-proline
Step 2 of 2: L-glutamate gamma-semialdehyde dehydrogenase (EC 1.2.1.88). Genes: WBA_LOCUS2901 (A0A183XPX7)
  L-glutamate 5-semialdehyde + NAD(+) + H2O = L-glutamate + NADH + 2 H(+) [RHEA:30235]
